Renal cell carcinoma - Pan troglodytes (chimpanzee)
KEGG pathway ptr05211
Organism: Pan troglodytes (chimpanzee) (Eukaryotes > Animals > Mammals > Primates)
The steps and any description are KEGG's general ones. This genome's genes are matched to them by orthology.
Class: Human Diseases > Cancer: specific types

Renal cell cancer (RCC) accounts for ~3% of human malignancies and its incidence appears to be rising. Although most cases of RCC seem to occur sporadically, an inherited predisposition to renal cancer accounts for 1-4% of cases. RCC is not a single disease, it has several morphological subtypes. Conventional RCC (clear cell RCC) accounts for ~80% of cases, followed by papillary RCC (10-15%), chromophobe RCC (5%), and collecting duct RCC (<1%). Genes potentially involved in sporadic neoplasms of each particular type are VHL, MET, BHD, and FH respectively. In the absence of VHL, hypoxia-inducible factor alpha (HIF-alpha) accumulates, leading to production of several growth factors, including vascular endothelial growth factor and platelet-derived growth factor. Activated MET mediates a number of biological effects including motility, invasion of extracellular matrix, cellular transformation, prevention of apoptosis and metastasis formation. Loss of functional FH leads to accumulation of fumarate in the cell, triggering inhibition of HPH and preventing targeted pVHL-mediated degradation of HIF-alpha. BHD mutations cause the Birt-Hogg-Dube syndrome and its associated chromophobe, hybrid oncocytic, and conventional (clear cell) RCC.

## Interactions and regulation (reference wiring, genes placed by orthology)
- Key: -> activation, -| inhibition, => induced expression, =| repressed expression, --- binding, -+- dissociation, ..> indirect effect, -/- lost interaction, ... state change.
- CREBBP/EP300 --- HIF1A/EPAS1
- HIF1A/EPAS1 => SLC2A1; VEGFA; TGFB1/TGFB2/TGFB3; PDGFB
- EGLN3/EGLN1/EGLN2 -> HIF1A/EPAS1
- ARNT/ARNT2 --- HIF1A/EPAS1
- HGF -> MET
- MET -> GAB1 (phosphorylation)
- MET -> GRB2
- GRB2 -> SOS1/SOS2
- GAB1 -> PIK3CA group (PIK3CA, PIK3CD, PIK3CB, PIK3R3, PIK3R1, PIK3R2); CRK/CRKL; PTPN11; GRB2
- PTPN11 ..> MAPK3/MAPK1
- MAPK3/MAPK1 -> ETS1; JUN (phosphorylation)
- CRK/CRKL -> RAPGEF1
- RAPGEF1 -> RAP1A/RAP1B
- PIK3CA group ..> AKT2/AKT1/AKT3
- AKT2/AKT1/AKT3 -| BAD
- BRAF/RAF1/ARAF -> MAP2K1/MAP2K2 (phosphorylation)
- MAP2K1/MAP2K2 -> MAPK3/MAPK1 (phosphorylation)
- RAC1 -> PAK1 group (PAK1, PAK2, PAK3, PAK4, PAK5, PAK6)
- CDC42 -> PAK1 group
- Fumarate -| EGLN3/EGLN1/EGLN2

## Genes
- HIF1A (746195): hypoxia-inducible factor 1-alpha isoform X6 [K08268]
- EPAS1 (459204): endothelial PAS domain-containing protein 1 isoform X1 [K09095]
- EGLN3 (452850): egl nine homolog 3 isoform X2 [K09592; EC 1.14.11.29]
- EGLN1 (469708): egl nine homolog 1 isoform X1 [K09592; EC 1.14.11.29]
- EGLN2 (456049): prolyl hydroxylase EGLN2 [K09592; EC 1.14.11.29]
- VHL (749769): von Hippel-Lindau disease tumor suppressor isoform X1 [K03871]
- ELOC (464236): elongin-C [K03872]
- 107968511: elongin-C-like [K03872]
- 100609698: elongin-C-like [K03872]
- 744141: elongin-C-like [K03872]
- 739191: elongin-B-like [K03873]
- ELOB (107968666): elongin-B [K03873]
- RBX1 (458860): E3 ubiquitin-protein ligase RBX1 [K03868; EC 2.3.2.32]
- CUL2 (107976958): cullin-2 [K03870]
- ARNT (457279): aryl hydrocarbon receptor nuclear translocator isoform X5 [K09097]
- ARNT2 (453583): aryl hydrocarbon receptor nuclear translocator 2 isoform X1 [K15589]
- CREBBP (467891): CREB-binding protein isoform X4 [K04498; EC 2.3.1.48]
- EP300 (458862): histone acetyltransferase p300 [K04498; EC 2.3.1.48]
- SLC2A1 (100613619): solute carrier family 2, facilitated glucose transporter member 1 [K07299]
- VEGFA (736875): vascular endothelial growth factor A isoform X1 [K05448]
- TGFB1 (456060): transforming growth factor beta-1 isoform X2 [K13375]
- TGFB2 (457742): transforming growth factor beta-2 isoform X1 [K13376]
- TGFB3 (453054): transforming growth factor beta-3 isoform X1 [K13377]
- PDGFB (458844): platelet-derived growth factor subunit B isoform X1 [K17386]
- HGF (463503): hepatocyte growth factor isoform X3 [K05460]
- MET (463671): hepatocyte growth factor receptor precursor [K05099; EC 2.7.10.1]
- GAB1 (461516): GRB2-associated-binding protein 1 isoform X2 [K09593]
- PIK3CA (460858): phosphatidylinositol 4,5-bisphosphate 3-kinase catalytic subunit alpha isoform [K00922; EC 2.7.1.153]
- PIK3CD (457922): phosphatidylinositol 4,5-bisphosphate 3-kinase catalytic subunit delta isoform isoform X1 [K00922; EC 2.7.1.153]
- PIK3CB (471079): phosphatidylinositol 4,5-bisphosphate 3-kinase catalytic subunit beta isoform isoform X1 [K00922; EC 2.7.1.153]
- PIK3R3 (456565): phosphatidylinositol 3-kinase regulatory subunit gamma isoform X2 [K02649]
- PIK3R1 (461836): phosphatidylinositol 3-kinase regulatory subunit alpha isoform X2 [K02649]
- PIK3R2 (455855): phosphatidylinositol 3-kinase regulatory subunit beta [K02649]
- AKT2 (456035): RAC-beta serine/threonine-protein kinase isoform X4 [K04456; EC 2.7.11.1]
- AKT1 (740898): RAC-alpha serine/threonine-protein kinase isoform X1 [K04456; EC 2.7.11.1]
- AKT3 (100609583): RAC-gamma serine/threonine-protein kinase [K04456; EC 2.7.11.1]
- BAD (100615623): bcl2-associated agonist of cell death [K02158]
- CRK (747142): adapter molecule crk isoform X1 [K04438]
- CRKL (107970369): crk-like protein [K04438]
- RAPGEF1 (464812): rap guanine nucleotide exchange factor 1 isoform X1 [K06277]
- RAP1A (469408): ras-related protein Rap-1A [K04353]
- RAP1B (452065): ras-related protein Rap-1b [K07836]
- PTPN11 (748225): tyrosine-protein phosphatase non-receptor type 11 isoform X1 [K07293; EC 3.1.3.48]
- GRB2 (737245): growth factor receptor-bound protein 2 [K04364]
- SOS1 (459171): son of sevenless homolog 1 isoform X2 [K03099]
- SOS2 (452897): son of sevenless homolog 2 isoform X1 [K03099]
- HRAS (466302): GTPase HRas isoform X1 [K02833]
- KRAS (473387): GTPase KRas isoform X1 [K07827]
- NRAS (742713): GTPase NRas [K07828]
- ARAF (100614256): serine/threonine-protein kinase A-Raf isoform X1 [K08845; EC 2.7.11.1]
- BRAF (463781): serine/threonine-protein kinase B-raf isoform X2 [K04365; EC 2.7.11.1]
- RAF1 (460182): RAF proto-oncogene serine/threonine-protein kinase isoform X2 [K04366; EC 2.7.11.1]
- MAP2K1 (450188): dual specificity mitogen-activated protein kinase kinase 1 [K04368; EC 2.7.12.2]
- MAP2K2 (456390): dual specificity mitogen-activated protein kinase kinase 2 isoform X1 [K04369; EC 2.7.12.2]
- MAPK3 (454037): mitogen-activated protein kinase 3 isoform X1 [K04371; EC 2.7.11.24]
- MAPK1 (458680): mitogen-activated protein kinase 1 [K04371; EC 2.7.11.24]
- ETS1 (451695): protein C-ets-1 isoform X1 [K02678]
- JUN (456893): transcription factor AP-1 [K04448]
- RAC1 (741907): ras-related C3 botulinum toxin substrate 1 [K04392]
- CDC42 (456609): cell division control protein 42 homolog [K04393]
- PAK1 (451439): serine/threonine-protein kinase PAK 1 isoform X1 [K04409; EC 2.7.11.1]
- PAK2 (460965): serine/threonine-protein kinase PAK 2 [K04410; EC 2.7.11.1]
- PAK3 (450118): serine/threonine-protein kinase PAK 3 [K05733; EC 2.7.11.1]
- PAK4 (100609406): serine/threonine-protein kinase PAK 4 isoform X1 [K05734; EC 2.7.11.1]
- PAK5 (469876): serine/threonine-protein kinase PAK 5 [K05736; EC 2.7.11.1]
- PAK6 (453327): serine/threonine-protein kinase PAK 6 [K05735; EC 2.7.11.1]
- PRCC (457405): proline-rich protein PRCC isoform X2 [K13105]
- TFE3 (473871): transcription factor E3 isoform X1 [K09105]
- CDKN1A (104001067): cyclin-dependent kinase inhibitor 1 isoform X2 [K06625]
- FH (457851): fumarate hydratase, mitochondrial [K01679; EC 4.2.1.2]
- FLCN (454472): folliculin isoform X1 [K09594]

## Compounds on the reference map, across all species
Oxygen; Fumarate; (S)-Malate

## Related pathways
- Citrate cycle (TCA cycle); MAPK signaling pathway; HIF-1 signaling pathway; Ubiquitin mediated proteolysis; TGF-beta signaling pathway; VEGF signaling pathway

## References
- Cohen HT and McGovern FJ. Renal-cell carcinoma. N Engl J Med 353:2477-90 (2005) doi:10.1056/NEJMra043172
- Pavlovich CP and Schmidt LS. Searching for the hereditary causes of renal-cell carcinoma. Nat Rev Cancer 4:381-93 (2004) doi:10.1038/nrc1364
- Linehan WM et al. The genetic basis of cancer of the kidney. J Urol 170:2163-72 (2003) doi:10.1097/01.ju.0000096060.92397.ed
- Kim WY and Kaelin WG. Role of VHL gene mutation in human cancer. J Clin Oncol 22:4991-5004 (2004) doi:10.1200/JCO.2004.05.061
- Sudarshan S et al. HIF and fumarate hydratase in renal cancer. Br J Cancer 96:403-7 (2007) doi:10.1038/sj.bjc.6603547
- Sudarshan S et al. Mechanisms of disease: hereditary leiomyomatosis and renal cell cancer--a distinct form of hereditary kidney cancer. Nat Clin Pract Urol 4:104-10 (2007) doi:10.1038/ncpuro0711
- Birchmeier C et al. Met, metastasis, motility and more. Nat Rev Mol Cell Biol 4:915-25 (2003) doi:10.1038/nrm1261
- Muller-Hocker J et al. Overexpression of cyclin D1, D3, and p21 in an infantile renal carcinoma with Xp11.2 TFE3-gene fusion. Pathol Res Pract 204:589-97 (2008) doi:10.1016/j.prp.2008.01.010
- Bodmer D et al. Understanding familial and non-familial renal cell cancer. Hum Mol Genet 11:2489-98 (2002) doi:10.1093/hmg/11.20.2489
- Kauffman EC et al. Molecular genetics and cellular features of TFE3 and TFEB fusion kidney cancers. Nat Rev Urol 11:465-75 (2014) doi:10.1038/nrurol.2014.162
- Skalsky YM et al. PRCC, the commonest TFE3 fusion partner in papillary renal carcinoma is associated with pre-mRNA splicing factors. Oncogene 20:178-87 (2001) doi:10.1038/sj.onc.1204056
- Medendorp K et al. The renal cell carcinoma-associated oncogenic fusion protein PRCCTFE3 provokes p21 WAF1/CIP1-mediated cell cycle delay. Exp Cell Res 315:2399-409 (2009) doi:10.1016/j.yexcr.2009.04.022
